# Fructose and mannose metabolism - Chitinibacter bivalviorum
KEGG pathway chiz00051
Organism: Chitinibacter bivalviorum (Prokaryotes > Bacteria > Betaproteobacteria > Chitinibacter)
The steps and any description are KEGG's general ones. This genome's genes are matched to them by orthology.
Class: Metabolism > Carbohydrate metabolism

GDP-Man biosynthesis, Fru-6P => GDP-Man (module M01000, complete in this genome):
(1) D-Fructose 6-phosphate <=> D-Mannose 6-phosphate. D-Mannose 6-phosphate <=> D-Fructose 6-phosphate (R00772, EC 5.3.1.8). Catalysed by mannose-1-phosphate guanylyltransferase / mannose-6-phosphate isomerase: HQ393_08060.
(2) D-Mannose 6-phosphate <=> D-Mannose 1-phosphate (R01818, EC 5.4.2.8). Catalysed by phosphomannomutase: HQ393_08055; phosphomannomutase / phosphoglucomutase: HQ393_13725.
(3) D-Mannose 1-phosphate => GDP-mannose. GTP + D-Mannose 1-phosphate <=> Diphosphate + GDP-mannose (R00885, EC 2.7.7.13). Catalysed by mannose-1-phosphate guanylyltransferase: HQ393_05735; mannose-1-phosphate guanylyltransferase / mannose-6-phosphate isomerase: HQ393_08060.

GDP-6-deoxy-Tal biosynthesis, GDP-Man => GDP-6-deoxy-Tal (module M01019, complete in this genome):
(1) GDP-mannose => GDP-4-dehydro-6-deoxy-D-mannose. GDP-mannose <=> GDP-4-dehydro-6-deoxy-D-mannose + H2O (R00888, EC 4.2.1.47). Catalysed by GDPmannose 4,6-dehydratase: gmd (HQ393_16175).
(2) GDP-4-dehydro-6-deoxy-D-mannose => GDP-6-deoxy-D-talose. GDP-6-deoxy-D-talose + NAD+ <=> GDP-4-dehydro-6-deoxy-D-mannose + NADH + H+ (R03396, EC 1.1.1.135). Catalysed by GDP-6-deoxy-D-talose 4-dehydrogenase: HQ393_16180. Alternatively: GDP-6-deoxy-D-talose + NADP+ <=> GDP-4-dehydro-6-deoxy-D-mannose + NADPH + H+ (R03398, EC 1.1.1.135). Catalysed by GDP-6-deoxy-D-talose 4-dehydrogenase: HQ393_16180.

Further reactions:
- D-Fructose => D-Fructose 6-phosphate. ATP + D-Fructose <=> ADP + D-Fructose 6-phosphate (R00760, EC 2.7.1.4). Catalysed by fructokinase: HQ393_16665.
- D-Fructose 6-phosphate => D-Fructose 1,6-bisphosphate. ATP + D-Fructose 6-phosphate <=> ADP + D-Fructose 1,6-bisphosphate (R00756, EC 2.7.1.11). Catalysed by ATP-dependent phosphofructokinase / diphosphate-dependent phosphofructokinase: HQ393_00810.
- D-Fructose 6-phosphate <=> D-Fructose 1,6-bisphosphate. Diphosphate + D-Fructose 6-phosphate <=> Orthophosphate + D-Fructose 1,6-bisphosphate (R00764, EC 2.7.1.90). Catalysed by ATP-dependent phosphofructokinase / diphosphate-dependent phosphofructokinase: HQ393_00810.
- D-Fructose 1,6-bisphosphate <=> D-Glyceraldehyde 3-phosphate. D-Fructose 1,6-bisphosphate <=> Glycerone phosphate + D-Glyceraldehyde 3-phosphate (R01068, EC 4.1.2.13). Catalysed by fructose-bisphosphate aldolase, class II: HQ393_10535.
- D-Glyceraldehyde 3-phosphate <=> Glycerone phosphate (R01015, EC 5.3.1.1). Catalysed by triosephosphate isomerase (TIM): tpiA (HQ393_08925).
- D-Fructose 1-phosphate <=> Glycerone phosphate + D-Glyceraldehyde (R02568, EC 4.1.2.13). Catalysed by fructose-bisphosphate aldolase, class II: HQ393_10535.
- D-Mannose => D-Mannose 6-phosphate. Protein N(pi)-phospho-L-histidine + D-Mannose <=> Protein histidine + D-Mannose 6-phosphate (R02630, EC 2.7.1.191). Catalysed by mannose PTS system EIIA component: HQ393_13195.
- D-Mannitol 1-phosphate <=> Mannitol. D-Mannitol 1-phosphate + H2O <=> Mannitol + Orthophosphate (R02167, EC 3.1.3.22). Catalysed by mannitol-1-/sugar-/sorbitol-6-phosphatase: HQ393_06570.

Modules complete in this genome:
- GDP-Man biosynthesis, Fru-6P => GDP-Man (M01000)
- GDP-6-deoxy-Tal biosynthesis, GDP-Man => GDP-6-deoxy-Tal (M01019)
